A KEGG organism pathway
Organism: Pseudomonas asgharzadehiana (Prokaryotes > Bacteria > other Gammaproteobacteria > Pseudomonas)
Genes are placed on KEGG's reference pathway by orthology. The organism may not use every step.

Reactions
trans-Cinnamate => cis-3-(3-Carboxyethenyl)-3,5-cyclohexadiene-1,2-diol. trans-Cinnamate + Oxygen + NADH + H+ <=> cis-3-(3-Carboxyethenyl)-3,5-cyclohexadiene-1,2-diol + NAD+ (R06783, EC 1.14.12.19). Catalysed by 3-phenylpropionate/trans-cinnamate dioxygenase ferredoxin reductase component: KSS96_12510; 3-phenylpropionate/trans-cinnamate dioxygenase ferredoxin component: KSS96_12505.
trans-3-Hydroxycinnamate => trans-2,3-Dihydroxycinnamate. trans-3-Hydroxycinnamate + Oxygen + NADH + H+ <=> trans-2,3-Dihydroxycinnamate + H2O + NAD+ (R06787, EC 1.14.13.127). Catalysed by 3-(3-hydroxy-phenyl)propionate hydroxylase: KSS96_11655.
2-Hydroxy-2,4-pentadienoate => 4-Hydroxy-2-oxopentanoate. 2-Hydroxy-2,4-pentadienoate + H2O <=> 4-Hydroxy-2-oxopentanoate (R02601, EC 4.2.1.80). Catalysed by 2-keto-4-pentenoate hydratase: KSS96_11660.
5-Carboxy-2-pentenoyl-CoA => (3S)-3-Hydroxyadipyl-CoA. 5-Carboxy-2-pentenoyl-CoA + H2O <=> (3S)-3-Hydroxyadipyl-CoA (R06942, EC 4.2.1.17). Catalysed by enoyl-CoA hydratase: KSS96_15185, KSS96_11070.
(3S)-3-Hydroxyadipyl-CoA => 3-Oxoadipyl-CoA. (3S)-3-Hydroxyadipyl-CoA + NAD+ <=> 3-Oxoadipyl-CoA + NADH + H+ (R06941, EC 1.1.1.157). Catalysed by 3-hydroxybutyryl-CoA dehydrogenase: KSS96_11065.
3-(3-Hydroxyphenyl)propanoic acid => 3-(2,3-Dihydroxyphenyl)propanoate. 3-(3-Hydroxyphenyl)propanoic acid + Oxygen + NADH + H+ <=> 3-(2,3-Dihydroxyphenyl)propanoate + H2O + NAD+ (R06786, EC 1.14.13.127). Catalysed by 3-(3-hydroxy-phenyl)propionate hydroxylase: KSS96_11655.
Phenylpropanoate => cis-3-(Carboxy-ethyl)-3,5-cyclo-hexadiene-1,2-diol. Phenylpropanoate + Oxygen + NADH + H+ <=> cis-3-(Carboxy-ethyl)-3,5-cyclo-hexadiene-1,2-diol + NAD+ (R06782, EC 1.14.12.19). Catalysed by 3-phenylpropionate/trans-cinnamate dioxygenase ferredoxin reductase component: KSS96_12510; 3-phenylpropionate/trans-cinnamate dioxygenase ferredoxin component: KSS96_12505.
Phenylpyruvate <=> L-Phenylalanine. L-Phenylalanine + 2-Oxoglutarate <=> Phenylpyruvate + L-Glutamate (R00694, EC 2.6.1.1, 2.6.1.57, 2.6.1.9). Catalysed by aspartate aminotransferase: KSS96_20620; histidinol-phosphate aminotransferase: KSS96_23730, hisC (KSS96_05295), hisC (KSS96_08740); aromatic-amino-acid transaminase: KSS96_19390.
D-Phenylalanine => Phenylpyruvate. D-Phenylalanine + H2O + Quinone <=> Phenylpyruvate + Ammonia + Hydroquinone (R01374, EC 1.4.5.1). Catalysed by D-amino-acid dehydrogenase: KSS96_26785, dadA (KSS96_00040).
Phenylpyruvate => 2-Hydroxyphenylacetate. Phenylpyruvate + Oxygen <=> 2-Hydroxyphenylacetate + CO2 (R01372, EC 1.13.11.27). Catalysed by 4-hydroxyphenylpyruvate dioxygenase: hppD (KSS96_15330).
Phenylacetaldehyde <=> Phenylacetic acid. Phenylacetaldehyde + NAD+ + H2O <=> Phenylacetic acid + NADH + H+ (R02536, EC 1.2.1.39). Catalysed by phenylacetaldehyde dehydrogenase: KSS96_11725, KSS96_11870, KSS96_11585.
2-Phenylacetamide => Phenylacetic acid. 2-Phenylacetamide + H2O <=> Phenylacetic acid + Ammonia (R02540, EC 3.5.1.4). Catalysed by amidase: KSS96_11735, KSS96_12005, KSS96_12075, KSS96_13755.
L-Phenylalanine => N-Acetyl-L-phenylalanine. Acetyl-CoA + L-Phenylalanine <=> CoA + N-Acetyl-L-phenylalanine (R00693, EC 2.3.1.53). Catalysed by L-phenylalanine/L-methionine N-acetyltransferase: KSS96_15285.
Phenethylamine <=> Phenylacetaldehyde. Phenethylamine + Oxygen + H2O <=> Phenylacetaldehyde + Ammonia + Hydrogen peroxide (R02613, EC 1.4.3.4). Catalysed by monoamine oxidase: KSS96_18880.
L-Phenylalanine => L-Tyrosine. Tetrahydrobiopterin + L-Phenylalanine + Oxygen <=> Dihydrobiopterin + L-Tyrosine + H2O (R01795, EC 1.14.16.1). Catalysed by phenylalanine-4-hydroxylase: phhA (KSS96_20610).

The pathway described above: Phenylalanine metabolism - Pseudomonas asgharzadehiana
KEGG pathway pasg00360
Class: Metabolism > Amino acid metabolism
